Tryptophan metabolism - Micropterus salmoides (largemouth bass)
KEGG pathway msam00380
Organism: Micropterus salmoides (largemouth bass) (Eukaryotes > Animals > Fishes > other Teleostei)
Derived from the reference map by orthology, which does not show that the pathway is active here.
Class: Metabolism > Amino acid metabolism

Tryptophan metabolism, tryptophan => kynurenine => 2-aminomuconate (module M00038, complete in this genome)
1. L-Tryptophan => L-Formylkynurenine. L-Tryptophan + Oxygen <=> L-Formylkynurenine (R00678, EC 1.13.11.11, 1.13.11.52). Catalysed by tryptophan 2,3-dioxygenase: tdo2a (119888552); indoleamine 2,3-dioxygenase: ido1 (119891997), 119917540.
2. L-Formylkynurenine => L-Kynurenine. L-Formylkynurenine + H2O <=> Formate + L-Kynurenine (R01959, EC 3.5.1.9). Catalysed by arylformamidase: afmid (119899553).
3. L-Kynurenine => 3-Hydroxy-L-kynurenine. L-Kynurenine + Oxygen + NADPH + H+ <=> 3-Hydroxy-L-kynurenine + NADP+ + H2O (R01960, EC 1.14.13.9). Catalysed by kynurenine 3-monooxygenase: 119916985.
4. 3-Hydroxy-L-kynurenine => 3-Hydroxyanthranilate. 3-Hydroxy-L-kynurenine + H2O <=> 3-Hydroxyanthranilate + L-Alanine (R02668, EC 3.7.1.3). Catalysed by kynureninase: kynu (119905210).
5. 3-Hydroxyanthranilate => 2-Amino-3-carboxymuconate semialdehyde. 3-Hydroxyanthranilate + Oxygen <=> 2-Amino-3-carboxymuconate semialdehyde (R02665, EC 1.13.11.6). Catalysed by 3-hydroxyanthranilate 3,4-dioxygenase: 119917390, 119917391.
6. 2-Amino-3-carboxymuconate semialdehyde => 2-Aminomuconate semialdehyde. 2-Amino-3-carboxymuconate semialdehyde <=> 2-Aminomuconate semialdehyde + CO2 (R04323, EC 4.1.1.45). Catalysed by aminocarboxymuconate-semialdehyde decarboxylase: acmsd (119903869).
7. 2-Aminomuconate semialdehyde => 2-Aminomuconate. 2-Aminomuconate semialdehyde + NAD+ + H2O <=> 2-Aminomuconate + H+ + NADH (R03889, EC 1.2.1.32). Catalysed by aminomuconate-semialdehyde dehydrogenase: aldh8a1 (119908974).

Melatonin biosynthesis, animals, tryptophan => serotonin => melatonin (module M00037, complete in this genome)
1. L-Tryptophan => 5-Hydroxy-L-tryptophan. Tetrahydrobiopterin + L-Tryptophan + Oxygen <=> 5-Hydroxy-L-tryptophan + Dihydrobiopterin + H2O (R01814, EC 1.14.16.4). Catalysed by tryptophan 5-monooxygenase: 119889771, 119893900, tph2 (119894244).
2. 5-Hydroxy-L-tryptophan => Serotonin. 5-Hydroxy-L-tryptophan <=> Serotonin + CO2 (R02701, EC 4.1.1.28). Catalysed by aromatic-L-amino-acid/L-tryptophan decarboxylase: ddc (119897905).
3. Serotonin => N-Acetylserotonin. Acetyl-CoA + Serotonin <=> CoA + N-Acetylserotonin (R02911, EC 2.3.1.87). Catalysed by arylalkylamine N-acetyltransferase: 119883952, aanat2 (119891562), aanat1 (119899313).
4. N-Acetylserotonin => Melatonin. S-Adenosyl-L-methionine + N-Acetylserotonin <=> S-Adenosyl-L-homocysteine + Melatonin (R03130, EC 2.1.1.4). Catalysed by acetylserotonin O-methyltransferase: asmt (119904581), asmt2 (119910192).

Further reactions
  L-Tryptophan => Tryptamine. L-Tryptophan <=> Tryptamine + CO2 (R00685, EC 4.1.1.105, 4.1.1.28). Catalysed by aromatic-L-amino-acid/L-tryptophan decarboxylase: ddc.
  3-Hydroxyanthranilate => Cinnavalininate. 2 3-Hydroxyanthranilate + 4 Oxygen <=> Cinnavalininate + 2 Superoxide + 2 Hydrogen peroxide + 2 H+ (R02670, EC 1.11.1.6). Catalysed by catalase: cat (119893048).
  Indole-3-acetaldehyde => Indole-3-acetate. Indole-3-acetaldehyde + NAD+ + H2O <=> Indole-3-acetate + NADH + H+ (R02678, EC 1.2.1.3). Catalysed by aldehyde dehydrogenase (NAD+): aldh16a1 (119882602), 119883021, 119883022, aldh3a2b (119895948), 119896906; aldehyde dehydrogenase family 9 member A1: 119901224, aldh9a1b (119902372), 119915248; aldehyde dehydrogenase family 7 member A1: aldh7a1 (119900653).
  L-Tryptophan => Indolepyruvate. L-Tryptophan + H2O + Oxygen <=> Indolepyruvate + Ammonia + Hydrogen peroxide (R00677, EC 1.4.3.2). Catalysed by L-amino-acid oxidase: il4i1 (119882627), 119896366, 119912615, 119912745, 119918947, 119918948.
  L-Formylkynurenine => Formylanthranilate. L-Formylkynurenine + H2O <=> Formylanthranilate + L-Alanine (R03936, EC 3.7.1.3). Catalysed by kynureninase: kynu.
  Formylanthranilate => Anthranilate. Formylanthranilate + H2O <=> Formate + Anthranilate (R00988, EC 3.5.1.9). Catalysed by arylformamidase: afmid.
  L-Kynurenine => Anthranilate. L-Kynurenine + H2O <=> Anthranilate + L-Alanine (R00987, EC 3.7.1.3). Catalysed by kynureninase: kynu.
  L-Kynurenine => 4-(2-Aminophenyl)-2,4-dioxobutanoate. L-Kynurenine + 2-Oxoglutarate <=> 4-(2-Aminophenyl)-2,4-dioxobutanoate + L-Glutamate (R01956, EC 2.6.1.7). Catalysed by kynurenine---oxoglutarate transaminase / cysteine-S-conjugate beta-lyase / glutamine---phenylpyruvate transaminase: 119906512, kyat1 (119914413); kynurenine/2-aminoadipate aminotransferase: aadat (119911291).
  3-Hydroxy-L-kynurenine => 4-(2-Amino-3-hydroxyphenyl)-2,4-dioxobutanoate. 3-Hydroxy-L-kynurenine + 2-Oxoglutarate <=> 4-(2-Amino-3-hydroxyphenyl)-2,4-dioxobutanoate + L-Glutamate (R04171, EC 2.6.1.7). Catalysed by kynurenine---oxoglutarate transaminase / cysteine-S-conjugate beta-lyase / glutamine---phenylpyruvate transaminase: 119906512, kyat1; kynurenine/2-aminoadipate aminotransferase: aadat.
  3-Hydroxykynurenamine => 4,8-Dihydroxyquinoline. 3-Hydroxykynurenamine + Oxygen <=> 4,8-Dihydroxyquinoline + Ammonia + Hydrogen peroxide (R04907, EC 1.4.3.4). Catalysed by monoamine oxidase: maoa (119904600), si:ch211-127i16.2 (119915066).
  2-Oxoadipate => Glutaryl-CoA. 2-Oxoadipate + CoA + NAD+ <=> Glutaryl-CoA + CO2 + NADH + H+ (R01933, EC 1.2.1.-). Catalysed by dihydrolipoyl dehydrogenase: dldh (119893559); 2-oxoglutarate dehydrogenase E2 component (dihydrolipoamide succinyltransferase): 119909549, dlst (119910367); 2-oxoadipate dehydrogenase E1 component: dhtkd1 (119893677), 119893755.
  Glutaryl-CoA => Crotonoyl-CoA. Glutaryl-CoA + Electron-transferring flavoprotein <=> Crotonoyl-CoA + Reduced electron-transferring flavoprotein + CO2 (R02488, EC 1.3.8.6). Catalysed by glutaryl-CoA dehydrogenase: gcdhb (119883101), gcdha (119899636).
  Crotonoyl-CoA => (S)-3-Hydroxybutanoyl-CoA. (S)-3-Hydroxybutanoyl-CoA <=> Crotonoyl-CoA + H2O (R03026, EC 4.2.1.17). Catalysed by enoyl-CoA hydratase: echs1 (119917483); enoyl-CoA hydratase / 3-hydroxyacyl-CoA dehydrogenase / 3,2-trans-enoyl-CoA isomerase: ehhadh (119904012); enoyl-CoA hydratase / long-chain 3-hydroxyacyl-CoA dehydrogenase: hadhab (119910484).
  (S)-3-Hydroxybutanoyl-CoA => Acetoacetyl-CoA. (S)-3-Hydroxybutanoyl-CoA + NAD+ <=> Acetoacetyl-CoA + NADH + H+ (R01975, EC 1.1.1.35). Catalysed by 3-hydroxyacyl-CoA dehydrogenase: hadh (119898918), 119899029; enoyl-CoA hydratase / 3-hydroxyacyl-CoA dehydrogenase / 3,2-trans-enoyl-CoA isomerase: ehhadh.
  Acetoacetyl-CoA => Acetyl-CoA. 2 Acetyl-CoA <=> CoA + Acetoacetyl-CoA (R00238, EC 2.3.1.9). Catalysed by acetyl-CoA C-acetyltransferase: 119884720, acat1 (119895204), acat2 (119908767).
  5-Hydroxy-L-tryptophan => 5-Hydroxy-N-formylkynurenine. 5-Hydroxy-L-tryptophan + Oxygen <=> 5-Hydroxy-N-formylkynurenine (R02702, EC 1.13.11.52). Catalysed by indoleamine 2,3-dioxygenase: ido1, 119917540.
  5-Hydroxy-N-formylkynurenine => 5-Hydroxykynurenine. 5-Hydroxy-N-formylkynurenine + H2O <=> 5-Hydroxykynurenine + Formate (R04911, EC 3.5.1.9). Catalysed by arylformamidase: afmid.
  5-Hydroxykynurenine => 5-Hydroxykynurenamine. 5-Hydroxykynurenamine + CO2 <=> 5-Hydroxykynurenine (R04909, EC 4.1.1.28). Catalysed by aromatic-L-amino-acid/L-tryptophan decarboxylase: ddc.
  5-Hydroxykynurenamine => 4,6-Dihydroxyquinoline. 5-Hydroxykynurenamine + H2O + Oxygen <=> 4,6-Dihydroxyquinoline + Ammonia + Hydrogen peroxide + H2O (R04908, EC 1.4.3.4). Catalysed by monoamine oxidase: maoa, si:ch211-127i16.2.
  Serotonin => 5-Hydroxyindoleacetaldehyde. Serotonin + H2O + Oxygen <=> 5-Hydroxyindoleacetaldehyde + Ammonia + Hydrogen peroxide (R02908, EC 1.4.3.4). Catalysed by monoamine oxidase: maoa, si:ch211-127i16.2.
  5-Hydroxyindoleacetaldehyde => 5-Hydroxyindoleacetate. 5-Hydroxyindoleacetaldehyde + NAD+ + H2O <=> 5-Hydroxyindoleacetate + H+ + NADH (R04903, EC 1.2.1.3). Catalysed by aldehyde dehydrogenase (NAD+): aldh16a1, 119883021, 119883022, aldh3a2b, 119896906; aldehyde dehydrogenase family 9 member A1: 119901224, aldh9a1b, 119915248; aldehyde dehydrogenase family 7 member A1: aldh7a1.
  5-Hydroxyindoleacetate => 5-Methoxyindoleacetate. S-Adenosyl-L-methionine + 5-Hydroxyindoleacetate <=> S-Adenosyl-L-homocysteine + 5-Methoxyindoleacetate (R04905, EC 2.1.1.4). Catalysed by acetylserotonin O-methyltransferase: asmt, asmt2.
  5-Hydroxyindoleacetaldehyde => 5-Hydroxyindoleacetate. 5-Hydroxyindoleacetaldehyde + Oxygen + H2O <=> 5-Hydroxyindoleacetate + Hydrogen peroxide (R04904, EC 1.2.3.1). Catalysed by aldehyde oxidase: aox6 (119905158).
  Serotonin => Formyl-5-hydroxykynurenamine. Serotonin + Oxygen <=> Formyl-5-hydroxykynurenamine (R02909, EC 1.13.11.52). Catalysed by indoleamine 2,3-dioxygenase: ido1, 119917540.
  Melatonin => Formyl-N-acetyl-5-methoxykynurenamine. Melatonin + Oxygen <=> Formyl-N-acetyl-5-methoxykynurenamine (R03628, EC 1.13.11.52). Catalysed by indoleamine 2,3-dioxygenase: ido1, 119917540.
  Melatonin => 6-Hydroxymelatonin. Melatonin + [Reduced NADPH---hemoprotein reductase] + Oxygen <=> 6-Hydroxymelatonin + [Oxidized NADPH---hemoprotein reductase] + H2O (R03629, EC 1.14.14.1). Catalysed by cytochrome P450 family 1 subfamily B1: cyp1b1 (119916912).
  Tryptamine => Indole-3-acetaldehyde. Tryptamine + H2O + Oxygen <=> Indole-3-acetaldehyde + Ammonia + Hydrogen peroxide (R02173, EC 1.4.3.22, 1.4.3.4). Catalysed by monoamine oxidase: maoa, si:ch211-127i16.2; diamine oxidase: 119899852, 119899859, 119899864, aoc1 (119906205), 119913472.

Modules complete in this genome
  Melatonin biosynthesis, animals, tryptophan => serotonin => melatonin (M00037)
  Tryptophan metabolism, tryptophan => kynurenine => 2-aminomuconate (M00038)
  NAD biosynthesis, tryptophan => quinolinate => NAD (M00912)
